MapMan bin: RNA processing > RNA splicing > spliceosome-associated non-snRNP MOS4-associated complex (MAC) > associated components > MAC5 component
Species: Arabidopsis thaliana
Database: MapMan bin assignment (Mercator4 X4, Ensembl Plants 39)
Identifier: 16.4.5.2.1
Parent bin: RNA processing > RNA splicing > spliceosome-associated non-snRNP MOS4-associated complex (MAC) > associated components

Genes assigned to this bin (2):
- MAC5B (CCCH-type zinc fingerfamily protein with RNA-binding domain-containing protein)
- MAC5C (CCCH-type zinc fingerfamily protein with RNA-binding domain-containing protein)
